Organism: Secundilactobacillus collinoides. Proteins placed by automatic annotation (unreviewed entries).

Member: thymidylate synthase (EC 2.1.1.45). Genes: thyA (TY91_07270, A0A166GYR5)
  dUMP + (6R)-5,10-methylene-5,6,7,8-tetrahydrofolate = 7,8-dihydrofolate + dTMP [RHEA:12104]

Pathway: dTTP biosynthesis (pyrimidine metabolism) in Secundilactobacillus collinoides.
